Organism: Lolium perenne
Source: MapMan bin assignment (PLAZA 5.0)

Genes assigned to this bin (9):
V3.Lp_chr1_0G10002, V3.Lp_chr2_0G18974, V3.Lp_chr2_0G8642, V3.Lp_chr4_0G23532, V3.Lp_chr4_0G2486, V3.Lp_chr4_0G2488, V3.Lp_chr4_0G2492, V3.Lp_chr4_0G4430, V3.Lp_chr6_0G12908

MapMan bin: Cytoskeleton organisation > microfilament network > actin polymerisation > actin-depolymerizing factor (ADF)
Identifier: 20.2.2.8
Parent bin: Cytoskeleton organisation > microfilament network > actin polymerisation
